# Bradi1g76732 targets

Organism: Brachypodium distachyon
Source: PlantRegMap
Method: promoter scan with the factor's binding motif, no further support

Genes with the motif in their promoter (262):
Bradi1g01047, Bradi1g01795, Bradi1g02080, Bradi1g02410, Bradi1g02697, Bradi1g03620, Bradi1g03947, Bradi1g04681, Bradi1g09260, Bradi1g09390, Bradi1g10380, Bradi1g11740, Bradi1g11860, Bradi1g12280, Bradi1g12630, Bradi1g13980, Bradi1g14210, Bradi1g14290, Bradi1g14610, Bradi1g15560, Bradi1g17570, Bradi1g17750, Bradi1g19100, Bradi1g19441, Bradi1g19880,
Bradi1g21435, Bradi1g28737, Bradi1g29467, Bradi1g31060, Bradi1g31630, Bradi1g31765, Bradi1g31987, Bradi1g34162, Bradi1g34166, Bradi1g34523, Bradi1g35380, Bradi1g36330, Bradi1g37020, Bradi1g39363, Bradi1g41900, Bradi1g43110, Bradi1g43607, Bradi1g44830, Bradi1g46320, Bradi1g46382, Bradi1g46610, Bradi1g47170, Bradi1g51620, Bradi1g51980, Bradi1g52220,
Bradi1g53012, Bradi1g53482, Bradi1g56690, Bradi1g56695, Bradi1g57322, Bradi1g58671, Bradi1g58720, Bradi1g58970, Bradi1g59560, Bradi1g61545, Bradi1g62050, Bradi1g66870, Bradi1g67127, Bradi1g68640, Bradi1g69090, Bradi1g70360, Bradi1g70526, Bradi1g71230, Bradi1g71690, Bradi1g74900, Bradi1g74910, Bradi1g75970, Bradi1g76105, Bradi1g76298, Bradi1g76732,
Bradi1g76970, Bradi1g77495, Bradi1g77930, Bradi1g78300, Bradi1g78530, Bradi2g03170, Bradi2g03970, Bradi2g03980, Bradi2g05922, Bradi2g06580, Bradi2g09966, Bradi2g10240, Bradi2g10337, Bradi2g10870, Bradi2g11878, Bradi2g13145, Bradi2g13422, Bradi2g16350, Bradi2g18142, Bradi2g19730, Bradi2g20687, Bradi2g21182, Bradi2g21812, Bradi2g22295, Bradi2g23255,
Bradi2g25350, Bradi2g26100, Bradi2g27080, Bradi2g27322, Bradi2g30475, Bradi2g31710, Bradi2g31930, Bradi2g33307, Bradi2g33380, Bradi2g34344, Bradi2g36490, Bradi2g36776, Bradi2g39115, Bradi2g40820, Bradi2g42060, Bradi2g43210, Bradi2g43280, Bradi2g43660, Bradi2g49400, Bradi2g49912, Bradi2g50300, Bradi2g51170, Bradi2g55170, Bradi2g56587, Bradi2g56597,
Bradi2g56820, Bradi2g60000, Bradi2g60380, Bradi2g61860, Bradi2g61990, Bradi2g62560, Bradi3g00580, Bradi3g04360, Bradi3g05437, Bradi3g08660, Bradi3g10413, Bradi3g10920, Bradi3g10925, Bradi3g11337, Bradi3g13220, Bradi3g14111, Bradi3g14310, Bradi3g15410, Bradi3g15740, Bradi3g15900, Bradi3g16655, Bradi3g17926, Bradi3g18670, Bradi3g18769, Bradi3g20020,
Bradi3g20045, Bradi3g20512, Bradi3g22887, Bradi3g23066, Bradi3g27261, Bradi3g27492, Bradi3g27845, Bradi3g28055, Bradi3g28895, Bradi3g29490, Bradi3g29730, Bradi3g29740, Bradi3g30480, Bradi3g31940, Bradi3g32380, Bradi3g33992, Bradi3g34070, Bradi3g35830, Bradi3g36840, Bradi3g38596, Bradi3g39895, Bradi3g41920, Bradi3g43270, Bradi3g44780, Bradi3g44790,
Bradi3g44867, Bradi3g45310, Bradi3g47127, Bradi3g47307, Bradi3g47371, Bradi3g48760, Bradi3g48795, Bradi3g51617, Bradi3g52600, Bradi3g53601, Bradi3g54052, Bradi3g54890, Bradi3g57510, Bradi3g58349, Bradi3g59020, Bradi3g59510, Bradi3g59530, Bradi3g60860, Bradi4g01410, Bradi4g02430, Bradi4g02940, Bradi4g03285, Bradi4g03393, Bradi4g03720, Bradi4g04390,
Bradi4g04650, Bradi4g04931, Bradi4g05580, Bradi4g07248, Bradi4g07750, Bradi4g09330, Bradi4g10008, Bradi4g10060, Bradi4g10147, Bradi4g10690, Bradi4g13580, Bradi4g13587, Bradi4g20557, Bradi4g23238, Bradi4g23258, Bradi4g23716, Bradi4g24560, Bradi4g24610, Bradi4g27580, Bradi4g27720, Bradi4g27753, Bradi4g28260, Bradi4g28760, Bradi4g28890, Bradi4g29210,
Bradi4g29390, Bradi4g29810, Bradi4g31790, Bradi4g32530, Bradi4g33450, Bradi4g35642, Bradi4g35940, Bradi4g37919, Bradi4g38480, Bradi4g40155, Bradi4g43257, Bradi5g00665, Bradi5g01230, Bradi5g01235, Bradi5g01240, Bradi5g01770, Bradi5g01990, Bradi5g03100, Bradi5g03477, Bradi5g03658, Bradi5g05060, Bradi5g07100, Bradi5g07930, Bradi5g08865, Bradi5g11600,
Bradi5g12697, Bradi5g14380, Bradi5g19781, Bradi5g20350, Bradi5g21583, Bradi5g21610, Bradi5g22391, Bradi5g23100, Bradi5g23182, Bradi5g24220, Bradi5g26680, Bradi5g27630
